Organism: Allobosea thiooxidans. Proteins placed by automatic annotation (unreviewed entries).

Sub-pathway: 2-dehydro-3-deoxy-D-gluconate from pectin
Step 4 of 5: 5-dehydro-4-deoxy-D-glucuronate isomerase (EC 5.3.1.17). Genes: kduI (ARD30_03300, A0A0Q3M6M4)
  5-dehydro-4-deoxy-D-glucuronate = 3-deoxy-D-glycero-2,5-hexodiulosonate [RHEA:23896]

Pathway: pectin degradation (glycan metabolism) in Allobosea thiooxidans.
